L-tryptophan biosynthesis in Paraliobacillus ryukyuensis

Class: Amino-acid biosynthesis. Proteins placed by automatic annotation (unreviewed entries).

Sub-pathway: L-tryptophan from chorismate
Step 1 of 5: anthranilate synthase (EC 4.1.3.27). Genes: trpE (DES48_102208, A0A366EG67)
  chorismate + L-glutamine = anthranilate + pyruvate + L-glutamate + H(+) [RHEA:21732]
Step 2 of 5: anthranilate phosphoribosyltransferase (EC 2.4.2.18). Genes: trpD (DES48_102210, A0A366EDI4)
  N-(5-phospho-beta-D-ribosyl)anthranilate + diphosphate = 5-phospho-alpha-D-ribose 1-diphosphate + anthranilate [RHEA:11768]
Step 3 of 5: phosphoribosylanthranilate isomerase (EC 5.3.1.24). Genes: trpF (DES48_102212, A0A366EG90)
  N-(5-phospho-beta-D-ribosyl)anthranilate = 1-(2-carboxyphenylamino)-1-deoxy-D-ribulose 5-phosphate [RHEA:21540]
Step 4 of 5: indole-3-glycerol-phosphate synthase (EC 4.1.1.48). Genes: trpC (DES48_102211, A0A366EDQ8)
  1-(2-carboxyphenylamino)-1-deoxy-D-ribulose 5-phosphate + H(+) = (1S,2R)-1-C-(indol-3-yl)glycerol 3-phosphate + CO2 + H2O [RHEA:23476]
Step 5 of 5: tryptophan synthase (EC 4.2.1.20). Genes: trpA (DES48_102214, A0A366EDG7), trpB (DES48_102213, A0A366EFD9)
  (1S,2R)-1-C-(indol-3-yl)glycerol 3-phosphate + L-serine = D-glyceraldehyde 3-phosphate + L-tryptophan + H2O [RHEA:10532]
